L-leucine biosynthesis in Pararhodobacter aggregans

Class: Amino-acid biosynthesis. Proteins placed by automatic annotation (unreviewed entries).

Sub-pathway: L-leucine from 3-methyl-2-oxobutanoate
Step 1 of 4: 2-isopropylmalate synthase (EC 2.3.3.13). Genes: leuA (DDE23_02860, A0A2T7UX54)
  3-methyl-2-oxobutanoate + acetyl-CoA + H2O = (2S)-2-isopropylmalate + CoA + H(+) [RHEA:21524]
Step 2 of 4: 3-isopropylmalate dehydratase (EC 4.2.1.33). Genes: leuC (DDE23_17075, A0A2T7UNS5), leuD (DDE23_17085, A0A2T7UNW4)
  (2R,3S)-3-isopropylmalate = (2S)-2-isopropylmalate [RHEA:32287]
Step 3 of 4: 3-isopropylmalate dehydrogenase (EC 1.1.1.85). Genes: leuB (DDE23_07665, A0A2T7UTV3)
  (2R,3S)-3-isopropylmalate + NAD(+) = 4-methyl-2-oxopentanoate + CO2 + NADH [RHEA:32271]
Step 4 of 4: branched-chain-amino-acid transaminase (EC 2.6.1.42). Genes: ilvE (DDE23_07935, A0A2T7UU03)
  L-leucine + 2-oxoglutarate = 4-methyl-2-oxopentanoate + L-glutamate [RHEA:18321]
  L-valine + 2-oxoglutarate = 3-methyl-2-oxobutanoate + L-glutamate [RHEA:24813]
  L-isoleucine + 2-oxoglutarate = (S)-3-methyl-2-oxopentanoate + L-glutamate [RHEA:24801]
